Pathway: Carbon fixation in photosynthetic organisms - Halopseudomonas phragmitis
KEGG pathway ppha00710
Organism: Halopseudomonas phragmitis (Prokaryotes > Bacteria > other Gammaproteobacteria > Halopseudomonas)
Derived from the reference map by orthology, which does not show that the pathway is active here.
Only part of this genome's gene assignments is listed here.
Class: Metabolism > Energy metabolism

## C4-dicarboxylic acid cycle, phosphoenolpyruvate carboxykinase type (module M00170, partly present)
1) Phosphoenolpyruvate => Oxaloacetate. Orthophosphate + Oxaloacetate <=> H2O + Phosphoenolpyruvate + CO2 (R00345, EC 4.1.1.31). Catalysed by phosphoenolpyruvate carboxylase: BVH74_00350.
2) Oxaloacetate <=> L-Aspartate. Reaction R00355.
3) L-Aspartate <=> Oxaloacetate. Reaction R00355.
4) Oxaloacetate => Phosphoenolpyruvate. ATP + Oxaloacetate <=> ADP + Phosphoenolpyruvate + CO2 (R00341, EC 4.1.1.49). Catalysed by phosphoenolpyruvate carboxykinase (ATP): BVH74_07710.

## Further reactions
- D-Glyceraldehyde 3-phosphate <=> Glycerone phosphate (R01015, EC 5.3.1.1). Catalysed by triosephosphate isomerase (TIM): BVH74_02110.
